Organism: Petunia axillaris
Source: MapMan bin assignment (PLAZA 5.0)

Genes assigned to this bin (2):
- Peaxi162Scf00020g02133
- Peaxi162Scf00479g01011

MapMan bin: Multi-process regulation > RAM (Regulation of Ace2 and Morphogenesis) signalling > scaffold component (FRY)
Identifier: 27.12.5
Parent bin: Multi-process regulation > RAM (Regulation of Ace2 and Morphogenesis) signalling
